# Photosynthesis > photophosphorylation > chlororespiration > NADH dehydrogenase-like (NDH) complex > electron donor-binding subcomplex E > component NdhT

Organism: Lupinus albus
Source: MapMan bin assignment (PLAZA 5.0)

Genes assigned to this bin (1):
- Lalb_Chr01g0000081

Identifier: 1.1.8.1.5.2
Parent bin: Photosynthesis > photophosphorylation > chlororespiration > NADH dehydrogenase-like (NDH) complex > electron donor-binding subcomplex E
